L-lysine degradation via saccharopine pathway in Devosia chinhatensis

Class: Amino-acid degradation. Proteins placed by automatic annotation (unreviewed entries).

Sub-pathway: glutaryl-CoA from L-lysine
Step 6 of 6: dihydrolipoyllysine-residue succinyltransferase (EC 2.3.1.61). Genes: VE26_11145 (A0A0F5FEW3)
  N(6)-[(R)-dihydrolipoyl]-L-lysyl-[protein] + succinyl-CoA = N(6)-[(R)-S(8)-succinyldihydrolipoyl]-L-lysyl-[protein] + CoA [RHEA:15213]
